Roseitalea-porphyridii (paromita98/RECONSTRUCTION-OF-GENOME-SCALE-METABOLIC-MODEL): inosine-5'-phosphate biosynthesis I
Organism: Roseitalea porphyridii
9 reactions and 4 genes.

- Adenylosuccinate <-> AMP + Fumarate in the cytosol. N6-(1,2-dicarboxyethyl)AMP AMP-lyase (fumarate-forming) (EC 4.3.2.2), encoded by NZ_CP036532_1_2113436_2114725. KEGG R01083; MetaNetX MNXR95493.
- SAICAR <-> H+ + Fumarate + AICAR in the cytosol. 1-(5'-Phosphoribosyl)-5-amino-4-(N-succinocarboxamide)-imidazole AMP-lyase (EC 4.3.2.2), encoded by NZ_CP036532_1_2113436_2114725. MetaNetX MNXR95494.
- 10-Formyltetrahydrofolate + AICAR <-> Tetrahydrofolate + FAICAR in the cytosol. 10-Formyltetrahydrofolate:5'-phosphoribosyl-5-amino-4-imidazolecarboxamide formyltransferase (EC 2.1.2.3), encoded by NZ_CP036532_1_3508001_3509581. KEGG R04560; MetaNetX MNXR95639.
- H2O + IMP <-> FAICAR in the cytosol. IMP 1,2-hydrolase (decyclizing) (EC 3.5.4.10), encoded by NZ_CP036532_1_3508001_3509581. KEGG R01127; MetaNetX MNXR100783.
- ATP + H2CO3 + AIR -> Phosphate + H+ + ADP + 5-phosphoribosyl-5-carboxyaminoimidazole in the cytosol. 5-amino-1-(5-phospho-D-ribosyl)imidazole:carbon-dioxide ligase (ADP-forming) (EC 6.3.4.18), encoded by NZ_CP036532_1_2990317_2991318. KEGG R07404; MetaNetX MNXR111053.
- 5-phosphoribosyl-5-carboxyaminoimidazole <-> 5'-Phosphoribosyl-4-carboxy-5-aminoimidazole in the cytosol. 5-carboxyamino-1-(5-phospho-D-ribosyl)imidazole carboxymutase (EC 5.4.99.18), no gene assigned. KEGG R07405; MetaNetX MNXR95645.
- ATP + L-Aspartate + 5'-Phosphoribosyl-4-carboxy-5-aminoimidazole -> Phosphate + H+ + ADP + SAICAR in the cytosol. 1-(5-Phosphoribosyl)-5-amino-4-carboxyimidazole:L-aspartate ligase (ADP-forming) (EC 6.3.2.6), encoded by NZ_CP036532_1_2117796_2118554. MetaNetX MNXR103158.
- ATP + H2CO3 + AIR -> Phosphate + H+ + ADP + 5'-Phosphoribosyl-4-carboxy-5-aminoimidazole in the cytosol. NCAIR synthetase and NCAIR mutase (EC 6.3.4.18), encoded by NZ_CP036532_1_2990317_2991318.
- H2O + CO2 + ATP + AIR -> Phosphate + 2 H+ + ADP + 5'-Phosphoribosyl-4-carboxy-5-aminoimidazole in the cytosol. phosphoribosylaminoimidazole carboxylase (ATP-dependent) (EC 6.3.4.18), encoded by NZ_CP036532_1_2990317_2991318.

Genes: NZ_CP036532_1_2113436_2114725, NZ_CP036532_1_3508001_3509581, NZ_CP036532_1_2117796_2118554, NZ_CP036532_1_2990317_2991318